Various types of N-glycan biosynthesis - Falco rusticolus (gyrfalcon)
KEGG pathway frs00513
Organism: Falco rusticolus (gyrfalcon) (Eukaryotes > Animals > Birds > Falconiformes)
The steps and any description are KEGG's general ones. This genome's genes are matched to them by orthology.
Only part of this genome's gene assignments is listed here.
Class: Metabolism > Glycan biosynthesis and metabolism

Reactions:
* (Glc)3 (GlcNAc)2 (Man)9 (PP-Dol)1 + Protein asparagine => Dolichyl diphosphate + (Glc)3 (GlcNAc)2 (Man)9 (Asn)1. Protein asparagine + G00008 <=> Dolichyl diphosphate + G00009 (R05976, EC 2.4.99.18). Catalysed by dolichyl-diphosphooligosaccharide---protein glycosyltransferase subunit 4: OST4 (119150180); dolichyl-diphosphooligosaccharide---protein glycosyltransferase: STT3B (119147471), STT3A (119158211); dolichyl-diphosphooligosaccharide---protein glycosyltransferase subunit 1 (ribophorin I): RPN1 (119146899); dolichyl-diphosphooligosaccharide---protein glycosyltransferase subunit 2 (ribophorin II): RPN2 (119154304); dolichyl-diphosphooligosaccharide---protein glycosyltransferase subunit DAD1/OST2: DAD1 (119147673); dolichyl-diphosphooligosaccharide---protein glycosyltransferase subunit DDOST/WBP1: DDOST (119144388); dolichyl-diphosphooligosaccharide---protein glycosyltransferase subunit MAGT1/TUSC3: TUSC3 (119145695), MAGT1 (119157383); oligosaccharyltransferase complex subunit OSTC: OSTC (119144949); transmembrane protein 258: TMEM258 (119154388); dolichyl-diphosphooligosaccharide--protein glycosyltransferase subunit KCP2: KRTCAP2 (119140089).
* (GlcNAc)2 (Man)9 (Asn)1 => (GlcNAc)2 (Man)8 (Asn)1. H2O + G00011 <=> D-Mannose + G10694 (R06722, EC 3.2.1.209). Catalysed by endoplasmic reticulum Man9GlcNAc2 1,2-alpha-mannosidase: MAN1B1 (119154139).
* (GlcNAc)2 (Man)8 (Asn)1 => (GlcNAc)2 (Man)5 (Asn)1. G10694 + 3 H2O <=> G00012 + 3 D-Mannose (R12479, EC 3.2.1.113). Catalysed by mannosyl-oligosaccharide alpha-1,2-mannosidase: MAN1C1 (119145423), MAN1A2 (119148188), MAN1A1 (119149812).
* (GlcNAc)2 (Man)5 (Asn)1 => (GlcNAc)3 (Man)5 (Asn)1. UDP-N-acetyl-D-glucosamine + G00012 <=> UDP + G00013 (R05983, EC 2.4.1.101). Catalysed by alpha-1,3-mannosyl-glycoprotein beta-1,2-N-acetylglucosaminyltransferase: MGAT1 (119140550).
* (GlcNAc)3 (Man)5 (Asn)1 => (GlcNAc)3 (Man)3 (Asn)1. G00013 + 2 H2O <=> G00014 + 2 alpha-D-Mannose (R05984, EC 3.2.1.114). Catalysed by alpha-mannosidase II: MAN2A1 (119141049), MAN2A2 (119151603).
* (GlcNAc)3 (Man)3 (Asn)1 => (GlcNAc)4 (Man)3 (Asn)1. UDP-N-acetyl-D-glucosamine + G00014 <=> UDP + G00015 (R05985, EC 2.4.1.143). Catalysed by alpha-1,6-mannosyl-glycoprotein beta-1,2-N-acetylglucosaminyltransferase: MGAT2 (119150767).
* (GlcNAc)4 (Man)3 (Asn)1 => Core fucose. GDP-L-fucose + G00015 <=> GDP + Core fucose (R05988, EC 2.4.1.68). Catalysed by glycoprotein 6-alpha-L-fucosyltransferase: FUT8 (119151612).
* Core fucose => (Gal)2 (GlcNAc)4 (LFuc)1 (Man)3 (Asn)1. 2 UDP-D-galactose + Core fucose <=> 2 UDP + G00017 (R05989, EC 2.4.1.38). Catalysed by beta-1,4-galactosyltransferase 1: B4GALT1 (119141387); beta-1,4-galactosyltransferase 2: B4GALT2 (119155403); beta-1,4-galactosyltransferase 3: 119148193, B4GALT3 (119159221).
* (GlcNAc)3 (Man)3 (Asn)1 => (GlcNAc)3 (LFuc)1 (Man)3 (Asn)1. GDP-L-fucose + G00014 <=> GDP + G10770 (R09319, EC 2.4.1.68). Catalysed by glycoprotein 6-alpha-L-fucosyltransferase: FUT8.
* (Gal)1 (GlcNAc)3 (LFuc)1 (Man)3 (Asn)1 => (Gal)1 (GlcNAc)2 (LFuc)1 (Man)3 (Asn)1. G13057 + H2O <=> N-Acetyl-D-glucosamine + G13058 (R09323, EC 3.2.1.52). Catalysed by hexosaminidase: 119146792, HEXD (119158288).
* UDP-N-acetyl-D-glucosamine + N-Acetyl-D-glucosaminyldiphosphodolichol <=> UDP + N,N'-Chitobiosyldiphosphodolichol (R05970, EC 2.4.1.141). Catalysed by beta-1,4-N-acetylglucosaminyltransferase: ALG13 (119157442); beta-1,4-N-acetylglucosaminyltransferase: ALG14 (119155610).
* GDP-D-mannose + N,N'-Chitobiosyldiphosphodolichol <=> GDP + G00003 (R05972, EC 2.4.1.142). Catalysed by beta-1,4-mannosyltransferase: ALG1 (119146689).
* GDP-D-mannose + G00003 <=> GDP + G00004 (R05973, EC 2.4.1.132). Catalysed by alpha-1,3/alpha-1,6-mannosyltransferase: ALG2 (119144659).
* UDP-N-acetyl-D-glucosamine + G00015 <=> UDP + G00020 (R05987, EC 2.4.1.145). Catalysed by alpha-1,3-mannosylglycoprotein beta-1,4-N-acetylglucosaminyltransferase A/B: MGAT4A (119142740), MGAT4D (119152259), MGAT4B (119152358).
* GDP-D-mannose + G00004 <=> GDP + G00005 (R06238, EC 2.4.1.257). Catalysed by alpha-1,3/alpha-1,6-mannosyltransferase: ALG2.
* Dolichyl phosphate D-mannose + G00006 <=> Dolichyl phosphate + G10595 (R06258, EC 2.4.1.258). Catalysed by alpha-1,3-mannosyltransferase: ALG3 (119157059).
* Dolichyl phosphate D-mannose + G10596 <=> Dolichyl phosphate + G10597 (R06260, EC 2.4.1.260). Catalysed by alpha-1,6-mannosyltransferase: ALG12 (119149118).
* Dolichyl phosphate D-mannose + G10597 <=> Dolichyl phosphate + G00007 (R06261, EC 2.4.1.261). Catalysed by alpha-1,2-mannosyltransferase: ALG9 (119158180).

Interactions and regulation (reference wiring, genes placed by orthology):
* Key: -> activation, -| inhibition, => induced expression, =| repressed expression, --- binding, -+- dissociation, ..> indirect effect, -/- lost interaction, ... state change.
* MAN1B1 is linked to MAN1C1/MAN1A2/MAN1A1 (relation type not given)
* MAN1C1/MAN1A2/MAN1A1 is linked to MGAT1 (relation type not given)
* MGAT1 is linked to MAN2A1/MAN2A2 (relation type not given)
* MAN2A1/MAN2A2 is linked to MGAT2 (relation type not given)

Other genes on the map:
* ST3GAL3 (119155437): N-acetyllactosaminide alpha-2,3-sialyltransferase (sialyltransferase 6) [K00781; EC 2.4.3.6]
* CHST8 (119158031): carbohydrate 4-sulfotransferase 8 [K09672; EC 2.8.2.-]
* MGAT4C (119149254): alpha-1,3-mannosylglycoprotein beta-1,4-N-acetylglucosaminyltransferase C [K13748; EC 2.4.1.201, 2.4.1.145]
* 119158398: alpha-1,3-mannosylglycoprotein beta-1,4-N-acetylglucosaminyltransferase C [K13748; EC 2.4.1.201, 2.4.1.145]

Modules complete in this genome:
* N-glycosylation by oligosaccharyltransferase (M00072)
